model_violacein_fad (27410/group-assignment-2021-group_1_vibrio_natriegens_2021): Alanine and Aspartate Metabolism
Organism: Vibrio natriegens NBRC 15636 = ATCC 14048 = DSM 759
10 reactions and 13 genes.
The model file names no subsystems; reactions are grouped by the subsystem or pathway that their identifiers have in BiGG, VMH, KEGG or MetaCyc, so a group may be only a fragment of its pathway.

1. Alanine racemase (ALAR), EC 5.1.1.1
   L-Alanine ⇌ D-Alanine  (cytosol)
   Genes: WP_020334606.1

2. D-Amino acid dehydrogenase (DAAD), EC 1.4.99.1
   D-Alanine + FAD + H2O → FADH2 + Ammonium + Pyruvate  (cytosol)
   Genes: WP_020333659.1

3. L-alanine transaminase (ALATA_L), EC 2.6.1.2
   2-Oxoglutarate + L-Alanine ⇌ L-Glutamate + Pyruvate  (cytosol)
   Genes: WP_014231230.1 or WP_031334744.1

4. Aspartate transaminase (ASPTA), EC 2.6.1.1
   2-Oxoglutarate + L-Aspartate ⇌ L-Glutamate + Oxaloacetate  (cytosol)
   Genes: WP_014232358.1 or WP_020333866.1 or WP_020334368.1 or WP_031334744.1

5. E L-alanine-alpha-keto acid aminotransferase (ASPTA6), EC 2.6.1.12
   L-Alanine + Oxaloacetate ⇌ L-Aspartate + Pyruvate  (cytosol)
   Genes: WP_020334524.1

6. Asparagine synthase (glutamine-hydrolysing) (ASNS1), EC 6.3.5.4
   L-Aspartate + ATP + L-Glutamine + H2O → AMP + L-Asparagine + L-Glutamate + H+ + Diphosphate  (cytosol)
   Genes: WP_020333366.1

7. L-asparaginase (ASNN), EC 3.5.1.38
   L-Asparagine + H2O → L-Aspartate + Ammonium  (cytosol)
   Genes: WP_020334548.1 or WP_024373075.1

8. L-aspartase (ASPT), EC 4.3.1.1
   L-Aspartate → Fumarate + Ammonium  (cytosol)
   Genes: WP_020336214.1

9. Aspartate semialdehyde dehydrogenase  irreversible (ASADi), EC 1.2.1.11
   4-Phospho-L-aspartate + H+ + NADPH → L-Aspartate 4-semialdehyde + NADP+ + Phosphate  (cytosol)
   Genes: WP_014232557.1

10. L-asparaginase (ASNNpp), EC 3.5.1.38
   L-Asparagine + H2O → L-Aspartate + Ammonium  (periplasm)
   Genes: WP_020334548.1

Genes: WP_020334606.1, WP_014231230.1, WP_031334744.1, WP_014232557.1, WP_020334548.1, WP_024373075.1, WP_020333366.1, WP_020336214.1, WP_014232358.1, WP_020333866.1, WP_020334368.1, WP_020334524.1, WP_020333659.1